# C5-Branched dibasic acid metabolism - Caulobacter inopinatus
KEGG pathway ciw00660
Organism: Caulobacter inopinatus (Prokaryotes > Bacteria > Alphaproteobacteria > Caulobacter)
Genes are placed on KEGG's reference pathway by orthology. The organism may not use every step.
Only part of this genome's gene assignments is listed here.
Class: Metabolism > Carbohydrate metabolism

[Reactions]
D-erythro-3-Methylmalate <=> 2-Oxobutanoate. 2-Oxobutanoate + CO2 + NADH + H+ <=> D-erythro-3-Methylmalate + NAD+ (R00994, EC 1.1.1.85). Catalysed by 3-isopropylmalate dehydrogenase: leuB (ABOZ73_06005).
Pyruvate => (S)-2-Acetolactate. (S)-2-Acetolactate + CO2 <=> 2 Pyruvate (R00226, EC 2.2.1.6). Catalysed by acetolactate synthase I/III small subunit: ilvN (ABOZ73_14670).
Propanoyl-CoA + Glyoxylate <=> L-erythro-3-Methylmalyl-CoA (R00934, EC 4.1.3.24). Catalysed by malyl-CoA/(S)-citramalyl-CoA lyase: ABOZ73_13520.
Itaconate <=> Itaconyl-CoA. ATP + Itaconate + CoA <=> ADP + Orthophosphate + Itaconyl-CoA (R02404, EC 6.2.1.5). Catalysed by succinyl-CoA synthetase alpha subunit: sucD (ABOZ73_12435); succinyl-CoA synthetase beta subunit: sucC (ABOZ73_12430).
(3S)-Citramalyl-CoA <=> Pyruvate. (3S)-Citramalyl-CoA <=> Acetyl-CoA + Pyruvate (R00237, EC 4.1.3.25). Catalysed by malyl-CoA/(S)-citramalyl-CoA lyase: ABOZ73_13520.
